Protein lipoylation via endogenous pathway in Eutypa lata UCREL1

Class: Protein modification. Proteins placed by automatic annotation (unreviewed entries).

Sub-pathway: protein N(6)-(lipoyl)lysine from octanoyl-[acyl-carrier-protein]
Step 2 of 2: lipoyl synthase (EC 2.8.1.8). Genes: UCREL1_1838 (M7SX22)
  [[Fe-S] cluster scaffold protein carrying a second [4Fe-4S](2+) cluster] + N(6)-octanoyl-L-lysyl-[protein] + 2 oxidized [2Fe-2S]-[ferredoxin] + 2 S-adenosyl-L-methionine + 4 H(+) = [[Fe-S] cluster scaffold protein] + N(6)-[(R)-dihydrolipoyl]-L-lysyl-[protein] + 4 Fe(3+) + 2 hydrogen sulfide + 2 5'-deoxyadenosine + 2 L-methionine + 2 reduced [2Fe-2S]-[ferredoxin] [RHEA:16585]
